A KEGG organism pathway
Organism: Herbinix luporum (Prokaryotes > Bacteria > Clostridia > Herbinix)
Projected from a reference pathway through KEGG orthologs, so not all of it need apply to this organism.

Reactions:
CDP-choline + (FucNAc4N)1 (GalNAc)2 (Glc)1 (Rib-ol)1 (P)1 (PP-Und)1 => (Cho)1 (FucNAc4N)1 (GalNAc)2 (Glc)1 (Rib-ol)1 (P)2 (PP-Und)1. CDP-choline + G13199 <=> CMP + G13200 (R12821, EC 2.7.8.-). Catalysed by lipopolysaccharide cholinephosphotransferase: SD1D_1294, SD1D_1324.
di-trans,poly-cis-Undecaprenyl diphosphate => di-trans,poly-cis-Undecaprenyl phosphate. di-trans,poly-cis-Undecaprenyl diphosphate + H2O <=> di-trans,poly-cis-Undecaprenyl phosphate + Orthophosphate (R05627, EC 3.6.1.27). Catalysed by undecaprenyl-diphosphatase: uppP (SD1D_0967).
CDP-glycerol + 4-O-[(2R)-1-Glycerophospho]-N-acetyl-beta-D-mannosaminyl-(1->4)-N-acetyl-alpha-D-glucosaminyl-diphospho-ditrans,octacis-undecaprenol => PolyGroP-WTA. n CDP-glycerol + 4-O-[(2R)-1-Glycerophospho]-N-acetyl-beta-D-mannosaminyl-(1->4)-N-acetyl-alpha-D-glucosaminyl-diphospho-ditrans,octacis-undecaprenol <=> n CMP + PolyGroP-WTA (R12861, EC 2.7.8.12). Catalysed by CDP-glycerol glycerophosphotransferase: SD1D_1943, tagF (SD1D_2043), SD1D_2049.
CDP-ribitol + Und-PP-GlcNAc-ManNAc-GroP-RboP => PolyRboP-WTA. n CDP-ribitol + Und-PP-GlcNAc-ManNAc-GroP-RboP <=> n CMP + PolyRboP-WTA (R12865, EC 2.7.8.47). Catalysed by CDP-ribitol ribitolphosphotransferase / teichoic acid ribitol-phosphate polymerase: SD1D_2042.
(GlcNAc)1 (Gro)2 (ManNAc)1 (P)2 (PP-Und)1 + CDP-ribitol => (GlcNAc)1 (Gro)2 (ManNAc)1 (Rib-ol)1 (*)1 (P)3 (PP-Und)1. n CDP-ribitol + G13172 <=> n CMP + G13173 (R12869, EC 2.7.8.14). Catalysed by CDP-ribitol ribitolphosphotransferase / teichoic acid ribitol-phosphate polymerase: SD1D_2042.
Phosphatidylglycerol + Glc2-DAG => GroP-Glc2DAG. Phosphatidylglycerol + Glc2-DAG <=> 1,2-Diacyl-sn-glycerol + GroP-Glc2DAG (R12900, EC 2.7.8.20). Catalysed by lipoteichoic acid synthase: SD1D_0566, SD1D_2114.
Phosphatidylglycerol + GroP-Glc2DAG => Polyglycerolphosphate lipoteichoic acid. n Phosphatidylglycerol + GroP-Glc2DAG <=> n 1,2-Diacyl-sn-glycerol + Polyglycerolphosphate lipoteichoic acid (R12901). Catalysed by lipoteichoic acid synthase: SD1D_0566, SD1D_2114.
Phosphatidylglycerol + GroP-Gal-Glc-DAG => Polyglycerolphosphate lipoteichoic acid. n Phosphatidylglycerol + GroP-Gal-Glc-DAG <=> n 1,2-Diacyl-sn-glycerol + Polyglycerolphosphate lipoteichoic acid (R12813). Catalysed by lipoteichoic acid synthase: SD1D_0566, SD1D_2114.

Other genes on the map:
SD1D_1274: hypothetical protein [K01005; EC 2.7.8.-]
SD1D_1626: hypothetical protein [K01005; EC 2.7.8.-]
SD1D_1904: putative membrane protein [K01005; EC 2.7.8.-]
SD1D_2041: hypothetical protein [K01005; EC 2.7.8.-]

The pathway described above: Teichoic acid biosynthesis - Herbinix luporum
KEGG pathway hsd00552
Class: Metabolism > Glycan biosynthesis and metabolism
